A KEGG organism pathway
Organism: Bacillus paramobilis (Prokaryotes > Bacteria > Bacilli > Bacillus)
Projected from a reference pathway through KEGG orthologs, so not all of it need apply to this organism.
Only part of this genome's gene assignments is listed here.

Reactions
  L-Selenocysteine => L-Alanine + Hydrogen selenide. L-Selenocysteine + Reduced acceptor <=> Hydrogen selenide + L-Alanine + Acceptor (R03599, EC 4.4.1.16). Catalysed by cysteine desulfurase / selenocysteine lyase: sufS (AABL52_02545).
  Selenate => Adenylyl selenate. ATP + Selenate <=> Diphosphate + Adenylyl selenate (R04929, EC 2.7.7.4). Catalysed by sulfate adenylyltransferase: sat (AABL52_19755).
  L-Selenocysteine => L-Selenocystathionine. O-Phosphorylhomoserine + L-Selenocysteine <=> L-Selenocystathionine + Orthophosphate (R04944, EC 2.5.1.48). Catalysed by cystathionine gamma-synthase: metI (AABL52_06160).
  L-Selenocystathionine => Selenohomocysteine. L-Selenocystathionine + H2O <=> Selenohomocysteine + Ammonia + Pyruvate (R04941, EC 4.4.1.13). Catalysed by cysteine-S-conjugate beta-lyase: metC (AABL52_06155).
  Selenohomocysteine => L-Selenomethionine. Selenohomocysteine + 5-Methyltetrahydropteroyltri-L-glutamate <=> L-Selenomethionine + Tetrahydropteroyltri-L-glutamate (R09365, EC 2.1.1.13, 2.1.1.14). Catalysed by 5-methyltetrahydrofolate--homocysteine methyltransferase: metH (AABL52_06170); 5-methyltetrahydropteroyltriglutamate--homocysteine methyltransferase: metE (AABL52_07455).
  L-Selenocysteine => L-Selenocystathionine. O-Succinyl-L-homoserine + L-Selenocysteine <=> L-Selenocystathionine + Succinate (R04946, EC 2.5.1.48). Catalysed by cystathionine gamma-synthase: metI.
  Selenite => Hydrogen selenide. Hydrogen selenide + 3 NADP+ + 3 H2O <=> Selenite + 3 NADPH + 5 H+ (R03596, EC 1.8.1.9). Catalysed by thioredoxin reductase (NADPH): trxB (AABL52_01790).
  Methylselenic acid => Methaneselenol. 2 NADPH + 2 H+ + Methylselenic acid <=> 2 NADP+ + 2 H2O + Methaneselenol (R09372, EC 1.8.1.9). Catalysed by thioredoxin reductase (NADPH): trxB.

The pathway described above: Selenocompound metabolism - Bacillus paramobilis
KEGG pathway bpam00450
Class: Metabolism > Metabolism of other amino acids
